Protoheme biosynthesis in Paraburkholderia sprentiae WSM5005

Class: Porphyrin-containing compound metabolism. Proteins placed by automatic annotation (unreviewed entries).

Sub-pathway: protoheme from protoporphyrin-IX
Step 1 of 1: protoporphyrin ferrochelatase (EC 4.98.1.1); coproporphyrin ferrochelatase (EC 4.99.1.9). Genes: hemH (BJG93_10390, A0A1I9YHH2)
  heme b + 2 H(+) = protoporphyrin IX + Fe(2+) [RHEA:22584]
  Fe-coproporphyrin III + 2 H(+) = coproporphyrin III + Fe(2+) [RHEA:49572]

Not placed at a step:
Other members. Genes: BJG93_08855 (A0A1I9YGP4)
